A KEGG organism pathway
Organism: Mycobacterium hainanense (Prokaryotes > Bacteria > Actinomycetota > Mycobacterium)
Projected from a reference pathway through KEGG orthologs, so not all of it need apply to this organism.
Only part of this genome's gene assignments is listed here.

Reaction sequence 1 (genes listed for only part of it)
1) L-Methionine => S-Adenosyl-L-methionine. Orthophosphate + Diphosphate + S-Adenosyl-L-methionine <=> ATP + L-Methionine + H2O (R00177, EC 2.5.1.6). Catalysed by S-adenosylmethionine synthetase: metK (ACEL92_16390).
2) S-Adenosyl-L-methionine => S-Adenosyl-L-homocysteine. Reaction R04858.
3) S-Adenosyl-L-homocysteine => L-Homocysteine. S-Adenosyl-L-homocysteine + H2O <=> Adenosine + L-Homocysteine (R00192, EC 3.13.2.1). Catalysed by adenosylhomocysteinase: ahcY (ACEL92_21375).
4) L-Serine + L-Homocysteine => L-Cystathionine. Reaction R01290.

Further reactions
- L-Homoserine => O-Phospho-L-homoserine. ATP + L-Homoserine <=> ADP + O-Phospho-L-homoserine (R01771, EC 2.7.1.39). Catalysed by homoserine kinase: thrB (ACEL92_07660).
- L-Homocysteine => L-Methionine. 5-Methyltetrahydrofolate + L-Homocysteine <=> Tetrahydrofolate + L-Methionine (R00946, EC 2.1.1.13). Catalysed by 5-methyltetrahydrofolate--homocysteine methyltransferase: metH (ACEL92_11760).
- L-Homocysteine => L-Methionine. 5-Methyltetrahydropteroyltri-L-glutamate + L-Homocysteine <=> Tetrahydropteroyltri-L-glutamate + L-Methionine (R04405, EC 2.1.1.14). Catalysed by 5-methyltetrahydropteroyltriglutamate--homocysteine methyltransferase: metE (ACEL92_06740).
- L-Cystathionine <=> L-Cysteine. L-Cystathionine + H2O <=> L-Cysteine + Ammonia + 2-Oxobutanoate (R01001, EC 4.4.1.1). Catalysed by cystathionine gamma-lyase: ACEL92_18925.
- L-Serine <=> O-Acetyl-L-serine. L-Serine + Acetyl-CoA <=> O-Acetyl-L-serine + CoA (R00586, EC 2.3.1.30). Catalysed by serine O-acetyltransferase: cysE (ACEL92_09930).
- L-Homocysteine => L-Methionine. S-Methyl-L-methionine + L-Homocysteine <=> 2 L-Methionine (R11063, EC 2.1.1.10). Catalysed by homocysteine S-methyltransferase: mmuM (ACEL92_08780).
- (S)-2-Aminobutanoate => gamma-L-Glutamyl-L-2-aminobutyrate. ATP + L-Glutamate + (S)-2-Aminobutanoate <=> ADP + Orthophosphate + gamma-L-Glutamyl-L-2-aminobutyrate (R10993, EC 6.3.2.2). Catalysed by glutamate---cysteine ligase: egtA (ACEL92_02205).
- L-Cysteine <=> Pyruvate. L-Cysteine + H2O <=> Hydrogen sulfide + Pyruvate + Ammonia (R00782, EC 4.4.1.1). Catalysed by cystathionine gamma-lyase: ACEL92_18925.
- Mercaptopyruvate => Pyruvate. Mercaptopyruvate + Thioredoxin <=> Hydrogen sulfide + Pyruvate + Thioredoxin disulfide (R03105, EC 2.8.1.2). Catalysed by thiosulfate/3-mercaptopyruvate sulfurtransferase: ACEL92_10630, ACEL92_21580.
- L-Cystine => Thiocysteine. L-Cystine + H2O <=> Pyruvate + Ammonia + Thiocysteine (R02408, EC 4.4.1.1). Catalysed by cystathionine gamma-lyase: ACEL92_18925.
- O-Phospho-L-serine <=> 3-Phosphonooxypyruvate. O-Phospho-L-serine + 2-Oxoglutarate <=> 3-Phosphonooxypyruvate + L-Glutamate (R04173, EC 2.6.1.52). Catalysed by phosphoserine aminotransferase: serC (ACEL92_04905).

The pathway described above: Cysteine and methionine metabolism - Mycobacterium hainanense
KEGG pathway mhaf00270
Class: Metabolism > Amino acid metabolism

Cysteine and methionine are sulfur-containing amino acids. Cysteine is synthesized from serine through different pathways in different organism groups. In bacteria and plants, cysteine is converted from serine (via acetylserine) by transfer of hydrogen sulfide. In animals, methionine-derived homocysteine is used as sulfur source and its condensation product with serine (cystathionine) is converted to cysteine. Cysteine is metabolized to pyruvate in multiple routes. Methionine is an essential amino acid, which animals cannot synthesize. In bacteria and plants, methionine is synthesized from aspartate. S-Adenosylmethionine (SAM), synthesized from methionine and ATP, is a methyl group donor in many important transfer reactions including DNA methylation for regulation of gene expression. SAM may also be used to regenerate methionine in the methionine salvage pathway.

Modules complete in this genome
- Cysteine biosynthesis, serine => cysteine (M00021)
